# Lipid metabolism > glycerolipid biosynthesis > phosphatidylserine > base-exchange pathway > base-exchange-type phosphatidylserine synthase

Organism: Davidia involucrata
Source: MapMan bin assignment (PLAZA 5.0)

Genes assigned to this bin (2):
- Dinv04909
- Dinv16161

Identifier: 5.2.6.1.1
Parent bin: Lipid metabolism > glycerolipid biosynthesis > phosphatidylserine > base-exchange pathway
